Cofactor and Prosthetic Group Biosynthesis in Calditerrivibrio nitroreducens DSM 19672
Subsystem of EMBL GEMs Calditerrivibrio nitroreducens DSM 19672, a genome-scale metabolic model of Calditerrivibrio nitroreducens DSM 19672. It holds 103 reactions and 86 genes.
The model file names no subsystems; reactions are grouped by the subsystem or pathway that their identifiers have in BiGG, VMH, KEGG or MetaCyc, so a group may be only a fragment of its pathway.

- Chorismate + L-Glutamine => 4-amino-4-deoxychorismate + L-Glutamate in the cytosol. 4-amino-4-deoxychorismate synthase (EC 2.6.1.85), encoded by WP_013451102.1 and WP_013452037.1.
- 4-amino-4-deoxychorismate => 4-Aminobenzoate + H+ + Pyruvate in the cytosol. 4-aminobenzoate synthase (EC 4.1.3.38), encoded by WP_013450179.1.
- 4-Aminobenzoate + 6-hydroxymethyl-dihydropterin pyrophosphate => Dihydropteroate + Diphosphate in the cytosol. Dihydropteroate synthase (EC 2.5.1.15), encoded by WP_013451563.1.
- ATP + Dihydropteroate + L-Glutamate => ADP + 7,8-Dihydrofolate + H+ + Phosphate in the cytosol. Dihydrofolate synthase (EC 6.3.2.17), encoded by WP_013450184.1.
- 7,8-Dihydrofolate + H+ + NADPH <=> NADP+ + 5,6,7,8-Tetrahydrofolate in the cytosol. Dihydrofolate reductase (EC 1.5.1.3), no gene assigned.
- Glyceraldehyde 3-phosphate + H+ + Pyruvate => CO2 + 1-deoxy-D-xylulose 5-phosphate in the cytosol. 1-deoxy-D-xylulose 5-phosphate synthase (EC 2.2.1.7), encoded by WP_013450405.1.
- 1-deoxy-D-xylulose 5-phosphate + H+ + NADPH => 2-C-methyl-D-erythritol 4-phosphate + NADP+ in the cytosol. 1-deoxy-D-xylulose reductoisomerase (EC 1.1.1.267), encoded by WP_013452100.1.
- 2-C-methyl-D-erythritol 4-phosphate + CTP + H+ => 4-(cytidine 5'-diphospho)-2-C-methyl-D-erythritol + Diphosphate in the cytosol. 2-C-methyl-D-erythritol 4-phosphate cytidylyltransferase (EC 2.7.7.60), encoded by WP_013451218.1.
- 4-(cytidine 5'-diphospho)-2-C-methyl-D-erythritol + ATP => 2-phospho-4-(cytidine 5'-diphospho)-2-C-methyl-D-erythritol + ADP + H+ in the cytosol. 4-(cytidine 5'-diphospho)-2-C-methyl-D-erythritol kinase (EC 2.7.1.148), encoded by WP_013450368.1.
- 2-phospho-4-(cytidine 5'-diphospho)-2-C-methyl-D-erythritol => 2-C-methyl-D-erythritol 2,4-cyclodiphosphate + CMP in the cytosol. 2-C-methyl-D-erythritol 2,4-cyclodiphosphate synthase (EC 4.6.1.12), encoded by WP_013450872.1.
- 2-C-methyl-D-erythritol 2,4-cyclodiphosphate + NADH => 1-hydroxy-2-methyl-2-(E)-butenyl 4-diphosphate + H2O + NAD+ in the cytosol. 2C-methyl-D-erythritol 2,4 cyclodiphosphate dehydratase, encoded by WP_013451254.1.
- H+ + 1-hydroxy-2-methyl-2-(E)-butenyl 4-diphosphate + NADH => Dimethylallyl diphosphate + H2O + NAD+ in the cytosol. 1-hydroxy-2-methyl-2-(E)-butenyl 4-diphosphate reductase (dmpp) (EC 1.17.1.2), encoded by WP_013450226.1 or WP_013450227.1.
- Dimethylallyl diphosphate + Isopentenyl diphosphate => Geranyl diphosphate + Diphosphate in the cytosol. Dimethylallyltranstransferase (EC 2.5.1.1), encoded by WP_013450404.1 or WP_013450687.1.
- Geranyl diphosphate + Isopentenyl diphosphate => Farnesyl diphosphate + Diphosphate in the cytosol. Geranyltranstransferase (EC 2.5.1.10), encoded by WP_013450404.1 or WP_013450687.1.
- Farnesyl diphosphate + 5 Isopentenyl diphosphate => All-trans-Octaprenyl diphosphate + 5 Diphosphate in the cytosol. Octaprenyl pyrophosphate synthase (EC 2.5.1.90), encoded by WP_013450687.1.
- 1,4-Dihydroxy-2-naphthoate + H+ + All-trans-Octaprenyl diphosphate => 2-Demethylmenaquinol 8 + CO2 + Diphosphate in the cytosol. 1,4-dihydroxy-2-naphthoate octaprenyltransferase (EC 2.5.1.74), encoded by WP_013451875.1 and WP_013451876.1.
- 2-Demethylmenaquinol 8 + S-Adenosyl-L-methionine => S-Adenosyl-L-homocysteine + H+ + Menaquinol 8 in the cytosol. S-adenosylmethione:2-demthylmenaquinole methyltransferase (menaquinone 8) (EC 2.1.1.163), encoded by WP_013451888.1.
- 4-Hydroxybenzoate + All-trans-Octaprenyl diphosphate => 3-Octaprenyl-4-hydroxybenzoate + Diphosphate in the cytosol. Hydroxybenzoate octaprenyltransferase (EC 2.5.1.39), no gene assigned.
- 3-Octaprenyl-4-hydroxybenzoate + H+ => 2-Octaprenylphenol + CO2 in the cytosol. Octaprenyl-hydroxybenzoate decarboxylase (EC 4.1.1.98), encoded by WP_013451889.1.
- 2-Octaprenylphenol + 0.5 O2 => 2-Octaprenyl-6-hydroxyphenol in the cytosol. 2-Octaprenylphenol hydroxylase, encoded by WP_013451528.1.
- Farnesyl diphosphate + 8 Isopentenyl diphosphate => 8 Diphosphate + Undecaprenyl diphosphate in the cytosol. Undecaprenyl diphosphate synthase (EC 2.5.1, 2.5.1.31, 2.5.1.), encoded by WP_013452102.1.
- H+ + 1-hydroxy-2-methyl-2-(E)-butenyl 4-diphosphate + NADH => H2O + Isopentenyl diphosphate + NAD+ in the cytosol. 1-hydroxy-2-methyl-2-(E)-butenyl 4-diphosphate reductase (ipdp) (EC 1.17.1.2), encoded by WP_013450226.1 or WP_013450227.1.
- 1-deoxy-D-xylulose 5-phosphate + NAD+ + O-Phospho-4-hydroxy-L-threonine => CO2 + H+ + 2 H2O + NADH + Pyridoxine 5'-phosphate + Phosphate in the cytosol. Pyridoxine 5'-phosphate synthase, encoded by WP_013450896.1 or (WP_013450896.1 and WP_013451559.1).
- O2 + Pyridoxine 5'-phosphate => Hydrogen peroxide + Pyridoxal 5'-phosphate in the cytosol. Pyridoxine 5'-phosphate oxidase (EC 1.4.3.5), encoded by WP_013451435.1.
- ATP + L-Cysteine + 1-deoxy-D-xylulose 5-phosphate + L-Tyrosine => 4-Methyl-5-(2-phosphoethyl)-thiazole + L-Alanine + AMP + CO2 + H+ + H2O + Diphosphate + 4-Hydroxy-benzyl alcohol in the cytosol. Thiazole phosphate synthesis, encoded by WP_013450617.1 or WP_013450879.1.
- 2-Methyl-4-amino-5-hydroxymethylpyrimidine diphosphate + 4-Methyl-5-(2-phosphoethyl)-thiazole + H+ => Diphosphate + Thiamin monophosphate in the cytosol. Thiamine-phosphate diphosphorylase (EC 2.5.1.3), encoded by WP_013450240.1 or WP_013450880.1 or WP_013451980.1.
- ATP + Thiamin monophosphate => ADP + Thiamine diphosphate in the cytosol. Thiamine-phosphate kinase (EC 2.7.4.16), encoded by WP_013450879.1.
- ATP + Dehydroglycine + 1-deoxy-D-xylulose 5-phosphate + H+ + IscS with bound sulfur + NADPH => 4-Methyl-5-(2-phosphoethyl)-thiazole + AMP + CO2 + 2 H2O + IscS sulfur acceptor protein + NADP+ + Diphosphate in the cytosol. Thiazole phosphate synthesis, no gene assigned.
- L-Cysteine + IscS sulfur acceptor protein => L-Alanine + IscS with bound sulfur in the cytosol. ISC Cysteine desulfuration, encoded by WP_013450744.1.
- [2Fe-1S] desulfurated iron-sulfur cluster + IscS with bound sulfur + IscU scaffold protein => 4 H+ + IscS sulfur acceptor protein + IscU with bound [2Fe-2S] cluster in the cytosol. ISC [2Fe-2S] regeneration, encoded by WP_013450744.1 and WP_013451797.1.
- 4 H+ + IscU with bound [2Fe-2S] cluster => [2Fe-2S] iron-sulfur cluster + IscU scaffold protein in the cytosol. ISC [2Fe-2S] Transfer, encoded by WP_013450744.1 and WP_013451797.1.
- [2Fe-2S] iron-sulfur cluster + S-Adenosyl-L-methionine + Dethiobiotin => [2Fe-1S] desulfurated iron-sulfur cluster + Biotin + 5'-Deoxyadenosine + H+ + L-Methionine in the cytosol. Biotin synthase, encoded by WP_013451635.1.
- Dethiobiotin + 2 Sulfur <=> Biotin + Hydrogen sulfide in the cytosol. Biotin synthase (EC 2.8.1.6), no gene assigned.
- 5'-Deoxyadenosine + H2O => 5'-deoxyribose + Adenine in the cytosol. 5'-deoxyadenosine nuclosidase, no gene assigned.
- IscS with bound sulfur + MoaD Protein with bound AMP + NADH => AMP + IscS sulfur acceptor protein + MoaD Protein with thiocarboxylate + NAD+ in the cytosol. MoaD sulfuration (nadh, assumed), no gene assigned.
- Cyclic pyranopterin monophosphate + Cu2+ + 2 MoaD Protein with thiocarboxylate => 5 H+ + 2 MoaD Protein with carboxylate + Molybdopterin in the cytosol. Molybdopterin synthase, no gene assigned.
- ATP + H+ + MoaD Protein with carboxylate => MoaD Protein with bound AMP + Diphosphate in the cytosol. Molybdopterin synthase sulfurylase, encoded by WP_013450203.1.
- ATP + H+ + Molybdopterin => Adenylated molybdopterin + Diphosphate in the cytosol. Molybdopterin adenylyltransferase (EC 2.7.7.75), encoded by WP_013451041.1.
- Molybdenum cofactor + Adenylated molybdopterin => AMP + Bis-molybdenum cofactor + Cu2+ in the cytosol. Bis-molybdenum cofactor synthase, encoded by WP_013450828.1.
- Bis-molybdenum cofactor + GTP + H+ => Bis-molybdopterin mono-guanine dinucleotide + Diphosphate in the cytosol. Bis-molybdopterin guanine dinucleotide synthase (single GDP), encoded by WP_013450641.1 or WP_083797300.1.
- Bis-molybdopterin mono-guanine dinucleotide + GTP + H+ => Bis-molybdopterin guanine dinucleotide + Diphosphate in the cytosol. Bis-molybdopterin guanine dinucleotide synthase, encoded by WP_013450641.1 or WP_083797300.1.
- 2 H+ + Molybdate + Adenylated molybdopterin => AMP + Cu2+ + H2O + Molybdenum cofactor in the cytosol. Molybdenum cofactor synthase, encoded by WP_013450828.1.
- ATP + L-Glutamate + TRNA (Glu) => AMP + L-Glutamyl-tRNA(Glu) + Diphosphate in the cytosol. Glutamyl-tRNA synthetase (EC 6.1.1.24), encoded by WP_013452147.1.
- L-Glutamyl-tRNA(Glu) + H+ + NADPH => L-Glutamate 1-semialdehyde + NADP+ + TRNA (Glu) in the cytosol. Glutamyl-tRNA reductase (EC 1.2.1.70), encoded by WP_013452084.1.
- L-Glutamate 1-semialdehyde <=> 5-Amino-4-oxopentanoate in the cytosol. Glutamate-1-semialdehyde aminotransferase (EC 5.4.3.8), encoded by WP_013451594.1 or WP_013451661.1 or WP_013452021.1.
- 2 5-Amino-4-oxopentanoate => H+ + 2 H2O + Porphobilinogen in the cytosol. Porphobilinogen synthase (EC 4.2.1.24), encoded by WP_013450312.1.
- H2O + 4 Porphobilinogen => Hydroxymethylbilane + 4 Ammonium in the cytosol. Hydroxymethylbilane synthase (EC 4.3.1.8), encoded by WP_013452083.1.
- Hydroxymethylbilane => H2O + Uroporphyrinogen III in the cytosol. Uroporphyrinogen-III synthase (EC 4.2.1.75), encoded by WP_013447306.1.
- 2 S-Adenosyl-L-methionine + Uroporphyrinogen III => 2 S-Adenosyl-L-homocysteine + Dihydrosirohydrochlorin + H+ in the cytosol. Uroporphyrinogen methyltransferase (EC 2.1.1.107), encoded by WP_013447306.1.
- Dihydrosirohydrochlorin + NAD+ => H+ + NADH + Sirohydrochlorin in the cytosol. Sirohydrochlorin dehydrogenase (NAD) (EC 1.3.1.76), encoded by WP_013447306.1.
- Fe2+ + Sirohydrochlorin => 3 H+ + Siroheme in the cytosol. Sirohydrochlorin ferrochelatase (EC 4.99.1.4), encoded by WP_013447306.1.
- 4 H+ + Uroporphyrinogen III => 4 CO2 + Coproporphyrinogen III in the cytosol. Uroporphyrinogen decarboxylase (uroporphyrinogen III) (EC 4.1.1.37), encoded by WP_013451873.1.
- Coproporphyrinogen III + 2 H+ + O2 => 2 CO2 + 2 H2O + Protoporphyrinogen IX in the cytosol. Coproporphyrinogen oxidase (O2 required) (EC 1.3.3.3), encoded by WP_013451633.1.
- 1.5 O2 + Protoporphyrinogen IX => 3 H2O + Protoporphyrin in the cytosol. Protoporphyrinogen oxidase (aerobic) (EC 1.3.3.4), encoded by WP_013450426.1.
- Fe2+ + Protoporphyrin => 2 H+ + Protoheme in the cytosol. Ferrochelatase (EC 4.99.1.1), encoded by WP_013451874.1.
- L-Glutamate + 2-Oxo-3-hydroxy-4-phosphobutanoate <=> 2-Oxoglutarate + O-Phospho-4-hydroxy-L-threonine in the cytosol. O-Phospho-4-hydroxy-L-threonine:2-oxoglutarate aminotransferase (EC 2.6.1.52), no gene assigned.
- 2-Demethylmenaquinone 8 + S-Adenosyl-L-methionine => S-Adenosyl-L-homocysteine + H+ + Menaquinone 8 in the cytosol. S-adenosylmethione:2-demethylmenaquinone methyltransferase, encoded by WP_013451405.1.
- 5-amino-1-(5-phospho-D-ribosyl)imidazole + H2O + NAD+ => 4-Amino-2-methyl-5-phosphomethylpyrimidine + 2 Formate + 3 H+ + NADH in the cytosol. 4-amino-2-methyl-5-phosphomethylpyrimidine synthetase, encoded by WP_013450881.1.
- 4-Amino-2-methyl-5-phosphomethylpyrimidine + ATP => 2-Methyl-4-amino-5-hydroxymethylpyrimidine diphosphate + ADP in the cytosol. Phosphomethylpyrimidine kinase (EC 2.7.4.7), encoded by WP_013450240.1.
- L-Aspartate + H+ => Beta-Alanine + CO2 in the cytosol. Aspartate 1-decarboxylase (EC 4.1.1.15), encoded by WP_041724257.1.
- Beta-Alanine + ATP + (R)-Pantoate => AMP + H+ + (R)-Pantothenate + Diphosphate in the cytosol. Pantothenate synthase (EC 6.3.2.1), encoded by WP_013451240.1.
- ATP + (R)-Pantothenate => D-4'-Phosphopantothenate + ADP + H+ in the cytosol. Pantothenate kinase (EC 2.7.1.33), encoded by WP_013451793.1.
- D-4'-Phosphopantothenate + CTP + L-Cysteine => N-((R)-4-Phosphopantothenoyl)-L-cysteine + CMP + H+ + Diphosphate in the cytosol. Phosphopantothenate-cysteine ligase (EC 6.3.2.5), encoded by WP_013451138.1.
- N-((R)-4-Phosphopantothenoyl)-L-cysteine + H+ => CO2 + Pantetheine 4'-phosphate in the cytosol. Phosphopantothenoylcysteine decarboxylase (EC 4.1.1.36), encoded by WP_013451138.1.
- ATP + H+ + Pantetheine 4'-phosphate => Dephospho-CoA + Diphosphate in the cytosol. Pantetheine-phosphate adenylyltransferase (EC 2.7.7.3), encoded by WP_041723784.1.
- ATP + Dephospho-CoA => ADP + CoA + H+ in the cytosol. Dephospho-CoA kinase (EC 2.7.1.24), encoded by WP_013450176.1.
- L-Aspartate + O2 => H+ + Hydrogen peroxide + Iminoaspartate in the cytosol. L-aspartate oxidase (EC 1.4.3.16), no gene assigned.
- Dihydroxyacetone phosphate + Iminoaspartate => 2 H2O + Phosphate + Quinolinate in the cytosol. Quinolinate synthase (EC 2.5.1.72), encoded by WP_013450465.1.
- 2 H+ + 5-Phospho-alpha-D-ribose 1-diphosphate + Quinolinate => CO2 + Nicotinate D-ribonucleotide + Diphosphate in the cytosol. Nicotinate-nucleotide diphosphorylase (carboxylating) (EC 2.4.2.19), encoded by WP_013451430.1 or WP_013451644.1.
- GTP + H2O => Cyclic pyranopterin monophosphate + Diphosphate in the cytosol. Cyclic pyranopterin monophosphate synthase (EC 4.1.99.18), encoded by WP_013450269.1 and WP_013451910.1.
- D-Ribulose 5-phosphate => 3,4-dihydroxy-2-butanone 4-phosphate + Formate + H+ in the cytosol. 3,4-Dihydroxy-2-butanone-4-phosphate synthase (EC 4.1.99.12), encoded by WP_013451776.1.
- 4-(1-D-Ribitylamino)-5-aminouracil + 3,4-dihydroxy-2-butanone 4-phosphate => 6,7-Dimethyl-8-(1-D-ribityl)lumazine + 2 H2O + Phosphate in the cytosol. Riboflavin synthase (EC 2.5.1.78), encoded by WP_013451775.1 or (WP_013451775.1 and WP_013451777.1).
- 2 6,7-Dimethyl-8-(1-D-ribityl)lumazine => 4-(1-D-Ribitylamino)-5-aminouracil + Riboflavin in the cytosol. Riboflavin synthase (EC 2.5.1.9), encoded by WP_013451775.1 or WP_013451777.1 or (WP_013451775.1 and WP_013451777.1).
- ATP + Riboflavin => ADP + FMN + H+ in the cytosol. Riboflavin kinase (EC 2.7.1.26), encoded by WP_013450603.1.
- ATP + FMN + H+ => FAD + Diphosphate in the cytosol. FMN adenylyltransferase (EC 2.7.7.2), encoded by WP_013450603.1.
- FMN + H+ + NADH => Reduced FMN + NAD+ in the cytosol. FMN reductase (EC 1.5.1.42), encoded by WP_013452093.1.
- D-Erythrose 4-phosphate + H2O + NAD+ <=> 4-Phospho-D-erythronate + 2 H+ + NADH in the cytosol. Erythrose 4-phosphate dehydrogenase (EC 1.2.1.72), encoded by WP_013451713.1.
- 4-Phospho-D-erythronate + NAD+ <=> H+ + NADH + 2-Oxo-3-hydroxy-4-phosphobutanoate in the cytosol. Erythronate 4-phosphate (4per) dehydrogenase (EC 1.1.1.290), encoded by WP_013451252.1.
- ATP + GDP => AMP + H+ + Guanosine 3',5'-bis(diphosphate) in the cytosol. GDP diphosphokinase (EC 2.7.6.5), encoded by WP_013450788.1.
- H2O + Guanosine 3',5'-bis(diphosphate) => GDP + Diphosphate in the cytosol. Guanosine-3',5'-bis(diphosphate) 3'-diphosphatase (EC 3.1.7.2), encoded by WP_013452041.1.
- GTP + H2O => 2-Amino-4-hydroxy-6-(erythro-1,2,3-trihydroxypropyl)dihydropteridine triphosphate + Formate + H+ in the cytosol. GTP cyclohydrolase I (EC 3.5.4.16), encoded by WP_013450534.1.
- 2-Amino-4-hydroxy-6-(erythro-1,2,3-trihydroxypropyl)dihydropteridine triphosphate + H2O => Dihydroneopterin monophosphate + H+ + Diphosphate in the cytosol. Dihydroneopterin triphosphate pyrophosphatase (EC 3.6.1.67), encoded by WP_013451127.1 or WP_013452039.1 or WP_041723806.1.
- Dihydroneopterin monophosphate + H2O => Dihydroneopterin + Phosphate in the cytosol. Dihydroneopterin monophosphate dephosphorylase (EC 3.6.1.-), encoded by WP_013451127.1 or WP_041723806.1.
- Dihydroneopterin <=> 6-hydroxymethyl dihydropterin + Glycolaldehyde in the cytosol. Dihydroneopterin aldolase reversible (EC 4.1.2.25), no gene assigned.
- 6-hydroxymethyl dihydropterin + ATP => 6-hydroxymethyl-dihydropterin pyrophosphate + AMP + H+ in the cytosol. 6-hydroxymethyl-dihydropterin pyrophosphokinase (EC 2.7.6.3), encoded by WP_013450998.1.
- GTP + 3 H2O => 2,5-Diamino-6-(ribosylamino)-4-(3H)-pyrimidinone 5'-phosphate + Formate + 2 H+ + Diphosphate in the cytosol. GTP cyclohydrolase II (25drapp) (EC 3.5.4.25), encoded by WP_013451776.1.
- 2,5-Diamino-6-(ribosylamino)-4-(3H)-pyrimidinone 5'-phosphate + H+ + H2O => 5-Amino-6-(5'-phosphoribosylamino)uracil + Ammonium in the cytosol. Diaminohydroxyphosphoribosylaminopryrimidine deaminase (25drapp) (EC 3.5.4.26), encoded by WP_013451778.1.
- 5-Amino-6-(5'-phosphoribosylamino)uracil + H+ + NADPH => 5-Amino-6-(5'-phosphoribitylamino)uracil + NADP+ in the cytosol. 5-amino-6-(5-phosphoribosylamino)uracil reductase (EC 1.1.1.193), encoded by WP_013451778.1.
- 5-Amino-6-(5'-phosphoribitylamino)uracil + H2O => 4-(1-D-Ribitylamino)-5-aminouracil + Phosphate in the cytosol. Pyrimidine phosphatase (EC 3.1.3.-), no gene assigned.
- ATP + GTP => AMP + Guanosine 3'-diphosphate 5'-triphosphate + H+ in the cytosol. GTP diphosphokinase (EC 2.7.6.5), encoded by WP_013450788.1.
- Guanosine 3'-diphosphate 5'-triphosphate + H2O => GTP + Diphosphate in the cytosol. Guanosine 3'-diphosphate 5'-triphosphate 3'-diphosphatase (EC 3.1.7.2), encoded by WP_013452041.1.
- 4-Amino-5-hydroxymethyl-2-methylpyrimidine + ATP => 4-Amino-2-methyl-5-phosphomethylpyrimidine + ADP + H+ in the cytosol. Hydroxymethylpyrimidine kinase (ATP) (EC 2.7.1.49), encoded by WP_013450240.1.
- 3-Methyl-2-oxobutanoate + H2O + 5,10-Methylenetetrahydrofolate => 2-Dehydropantoate + 5,6,7,8-Tetrahydrofolate in the cytosol. 3-methyl-2-oxobutanoate hydroxymethyltransferase (EC 2.1.2.11), encoded by WP_013451241.1.
- 2-Dehydropantoate + H+ + NADPH => NADP+ + (R)-Pantoate in the cytosol. 2-dehydropantoate 2-reductase (EC 1.1.1.169), encoded by WP_013450732.1.
- H2O + NAD+ => AMP + 2 H+ + NMN in the cytosol. NAD diphosphatase (EC 3.6.1.9), encoded by WP_013451894.1.
- ATP + H+ + NMN => NAD+ + Diphosphate in the cytosol. Nicotinamide-nucleotide adenylyltransferase (EC 2.7.7.18), encoded by WP_013451378.1.
- ATP + NAD+ => ADP + H+ + NADP+ in the cytosol. NAD kinase (EC 2.7.1.23), encoded by WP_013450407.1.
- H2O + NAD+ => ADPribose + H+ + Nicotinamide in the cytosol. NAD nucleosidase (EC 3.5.1.-), no gene assigned.
- H2O + Nicotinamide => Nicotinate + Ammonium in the cytosol. Nicotinamidase (EC 3.5.1.19), encoded by WP_013451807.1.
- ATP + H2O + Nicotinate + 5-Phospho-alpha-D-ribose 1-diphosphate => ADP + Nicotinate D-ribonucleotide + Phosphate + Diphosphate in the cytosol. Nicotinic acid mononucleotide pyrophosphorylase (EC 6.3.4.21), encoded by WP_013451808.1.
- ATP + Deamino-NAD+ + Ammonium => AMP + H+ + NAD+ + Diphosphate in the cytosol. NAD synthase (nh3) (EC 6.3.1.5), encoded by WP_013450267.1 and WP_013450268.1.
- ATP + N Ribosylnicotinamide C11H15N2O5 => ADP + H+ + NMN in the cytosol. Ribosylnicotinamide kinase (EC 2.7.1.22), no gene assigned.
- S-Adenosyl-L-methionine + NADPH + L-Tyrosine => P-Cresol + 5'-Deoxyadenosine + Dehydroglycine + H+ + L-Methionine + NADP+ in the cytosol. Tyrosine lyase (EC 4.1.99.19), encoded by WP_013450617.1.